Organism: Miscanthus sinensis
Source: MapMan bin assignment (PLAZA 5.0)

Genes assigned to this bin (6):
Misin07G162200, Misin01G413200, Misin06G089700, Misin02G395400, Misin13G034100, Misin05G115700

MapMan bin: RNA biosynthesis > transcriptional regulation > transcriptional repression > transcriptional co-repressor (TPL/TPR)
Identifier: 15.5.51.1
Parent bin: RNA biosynthesis > transcriptional regulation > transcriptional repression
